Organism: Soehngenia longivitae. Proteins placed by automatic annotation (unreviewed entries).

Sub-pathway: D-glyceraldehyde 3-phosphate and beta-D-fructose 6-phosphate from D-ribose 5-phosphate and D-xylulose 5-phosphate (non-oxidative stage)
Step 2 of 3: transaldolase (EC 2.2.1.2). Genes: fsa (E4100_02610, A0A4Z0D998)
  D-sedoheptulose 7-phosphate + D-glyceraldehyde 3-phosphate = D-erythrose 4-phosphate + beta-D-fructose 6-phosphate [RHEA:17053]

Pathway: pentose phosphate pathway (carbohydrate degradation) in Soehngenia longivitae.
